Organism: Homo sapiens

Components:
- GMNN (Geminin, UniProt O75496)
- CCNB2 (G2/mitotic-specific cyclin-B2, UniProt O95067)
- CCNE2 (G1/S-specific cyclin-E2, UniProt O96020)
- CDK1 (Cyclin-dependent kinase 1, UniProt P06493)
- PCNA (DNA sliding clamp PCNA, UniProt P12004)
- CCNB1 (G2/mitotic-specific cyclin-B1, UniProt P14635)
- CCNA2 (Cyclin-A2, UniProt P20248)
- CCNE1 (G1/S-specific cyclin-E1, UniProt P24864)
- CDK2 (Cyclin-dependent kinase 2, UniProt P24941)
- RBL1 (Retinoblastoma-like protein 1, UniProt P28749)
- CKS2 (Cyclin-dependent kinases regulatory subunit 2, UniProt P33552)
- CDKN1B (Cyclin-dependent kinase inhibitor 1B, UniProt P46527)
- CDKN1C (Cyclin-dependent kinase inhibitor 1C, UniProt P49918)
- CKS1B (Cyclin-dependent kinases regulatory subunit 1, UniProt P61024)
- CDK3 (Cyclin-dependent kinase 3, UniProt Q00526)
- CDK5 (Cyclin-dependent kinase 5, UniProt Q00535)
- RBL2 (Retinoblastoma-like protein 2, UniProt Q08999)
- EP300 (Histone acetyltransferase p300, UniProt Q09472)
- SKP2 (S-phase kinase-associated protein 2, UniProt Q13309)
- CDK5R1 (Cyclin-dependent kinase 5 activator 1, UniProt Q15078)
- E2F5 (Transcription factor E2F5, UniProt Q15329)
- E2F4 (Transcription factor E2F4, UniProt Q16254)
- MIDEAS (Mitotic deacetylase-associated SANT domain protein, UniProt Q6PJG2)
- CREBBP (Histone lysine acetyltransferase CREBBP, UniProt Q92793)
- PKMYT1 (Membrane-associated tyrosine- and threonine-specific cdc2-inhibitory kinase, UniProt Q99640)
- CDT1 (DNA replication factor Cdt1, UniProt Q9H211)

hu.MAP: huMAP3_06587.1
Evidence: machine learning method evidence used in automatic assertion (ECO:0008004)

Complex: Predicted complex CCNA2-CCNB1-CCNB2-CCNE1 and others
Complex Portal accession: CPX-19796